Malonyl-CoA biosynthesis in Paracoccidioides lutzii

Class: Lipid metabolism. Proteins placed by automatic annotation (unreviewed entries).

Sub-pathway: malonyl-CoA from acetyl-CoA
Step 1 of 1: biotin carboxylase (EC 6.3.4.14); acetyl-CoA carboxylase (EC 6.4.1.2). Genes: PAAG_08731 (C1HD90)
  N(6)-biotinyl-L-lysyl-[protein] + hydrogencarbonate + ATP = N(6)-carboxybiotinyl-L-lysyl-[protein] + ADP + phosphate + H(+) [RHEA:13501]
  hydrogencarbonate + acetyl-CoA + ATP = malonyl-CoA + ADP + phosphate + H(+) [RHEA:11308]
